Pentose and glucuronate interconversion in Halobacillus karajensis

Class: Carbohydrate metabolism. Proteins placed by automatic annotation (unreviewed entries).

Member: mannonate dehydratase (EC 4.2.1.8). Genes: uxuA (BN983_01672, A0A059NVM8)
  D-mannonate = 2-dehydro-3-deoxy-D-gluconate + H2O [RHEA:20097]
